CTP biosynthesis via salvage pathway in Kaistella chaponensis

Class: Pyrimidine metabolism. Proteins placed by automatic annotation (unreviewed entries).

Sub-pathway: CTP from cytidine
Step 1 of 3: uridine/cytidine kinase (EC 2.7.1.48). Genes: SAMN05421789_10783 (A0A1N7M4J7)
  uridine + ATP = UMP + ADP + H(+) [RHEA:16825]
  cytidine + ATP = CMP + ADP + H(+) [RHEA:24674]
